# Carbohydrate metabolism > nucleotide sugar biosynthesis > GDP-L-fucose biosynthesis > de novo biosynthesis > GDP-L-fucose synthase

Organism: Marchantia polymorpha
Source: MapMan bin assignment (PLAZA 5.0)

Genes assigned to this bin (1):
- Mapoly0064s0048

Identifier: 3.13.2.1.2
Parent bin: Carbohydrate metabolism > nucleotide sugar biosynthesis > GDP-L-fucose biosynthesis > de novo biosynthesis
